Path2Models BMID000000141750: Drug metabolism - other enzymes
Organism: gamma proteobacterium HdN1
1 reaction and 1 gene.
The model assigns no subsystems; reactions are grouped by the KEGG pathway of their KEGG reaction, so a group may be only a fragment of its pathway. Arrows are two-way because the pipeline did not curate directions.

- H(+) + 6-methylthiopurine + S-adenosyl-L-homocysteine <=> purine-6-thiol + S-adenosyl-L-methionine in the intracellular. S-Adenosyl-L-methionine:thiopurine S-methyltransferase (EC 2.1.1.67), encoded by MetaCyc_GIWA_590_MONOMER.